Organism: Labilithrix luteola DSM 27648, genome GCF_001263205.1 (Myxococcota); 4 of 6 orthologous groups of one pathway present.

- PpsA, Phosphoenolpyruvate synthase/pyruvate phosphate dikinase (COG0574; EC 2.7.9.1;EC 2.7.9.2): AKJ09_RS11695 (WP_146647276.1, 906 aa), AKJ09_RS14000 (WP_146647704.1, 131 aa), AKJ09_RS27160 (WP_146655669.1, 917 aa), AKJ09_RS31465 (WP_146655719.1, 877 aa)
- PckG, Phosphoenolpyruvate carboxykinase, GTP-dependent (COG1274; EC 4.1.1.32): AKJ09_RS28295 (WP_146650979.1, 603 aa), AKJ09_RS42540 (WP_146653564.1, 584 aa)
- Fbp, Fructose-1,6-bisphosphatase (COG0158; EC 3.1.3.11): AKJ09_RS18025 (WP_146648437.1, 356 aa)
- SuhB, Archaeal fructose-1,6-bisphosphatase (COG0483; EC 3.1.3.11): AKJ09_RS13060 (WP_146647527.1, 287 aa), AKJ09_RS33000 (WP_240488670.1, 288 aa)
Not found in this genome: PckA (COG1866), FbpC (COG3855)

Pathway or system: Gluconeogenesis.
